Organism: Hymenobacter amundsenii. Proteins placed by automatic annotation (unreviewed entries).

Member: anhydro-N-acetylmuramic acid kinase (EC 2.7.1.170). Genes: anmK (CDA63_00220, A0A246FSU5)
  1,6-anhydro-N-acetyl-beta-muramate + ATP + H2O = N-acetyl-D-muramate 6-phosphate + ADP + H(+) [RHEA:24952]

Pathway: peptidoglycan recycling (cell wall biogenesis) in Hymenobacter amundsenii.
